Organism: Homo sapiens

Components:
- SELENOO (Protein adenylyltransferase SelO, mitochondrial, UniProt Q9BVL4)
- CATSPERZ (Cation channel sperm-associated auxiliary subunit zeta, UniProt Q9NTU4)

hu.MAP: huMAP3_02801.1
Evidence: machine learning method evidence used in automatic assertion (ECO:0008004)

Complex: Predicted complex CATSPERZ-SELENOO
Complex Portal accession: CPX-21412